# Coenzyme metabolism > tetrapyrrol biosynthesis > protoporphyrin IX formation > coproporphyrinogen III oxidase activities

Organism: Lolium perenne
Source: MapMan bin assignment (PLAZA 5.0)

Coenzyme metabolism > tetrapyrrol biosynthesis > protoporphyrin IX formation > coproporphyrinogen III oxidase activities > oxygen-dependent coproporphyrinogen III oxidase (HemF) (2):
- V3.Lp_chr2_0G20922
- V3.Lp_chr7_0.1G7338

Coenzyme metabolism > tetrapyrrol biosynthesis > protoporphyrin IX formation > coproporphyrinogen III oxidase activities > oxygen-independent coproporphyrinogen III oxidase (HemN) (1):
- V3.Lp_chr5_0G5428

Identifier: 7.12.4.2
Parent bin: Coenzyme metabolism > tetrapyrrol biosynthesis > protoporphyrin IX formation
Child terms with annotated genes: Coenzyme metabolism > tetrapyrrol biosynthesis > protoporphyrin IX formation > coproporphyrinogen III oxidase activities > oxygen-dependent coproporphyrinogen III oxidase (HemF) (2); Coenzyme metabolism > tetrapyrrol biosynthesis > protoporphyrin IX formation > coproporphyrinogen III oxidase activities > oxygen-independent coproporphyrinogen III oxidase (HemN) (1)
